AGORA2 Gardnerella vaginalis JCP7672: Methionine and cysteine metabolism
Organism: Gardnerella vaginalis JCP7672
11 reactions and 9 genes.
Reactions are grouped by the subsystem they have in other AGORA2 strains.

- 5 Methyltetrahydropteroyltri L glutamate + S-Adenosyl-L-homocysteine + H+ ⇌ S-Adenosyl-L-methionine + Tetrahydropteroyltri L glutamate in the cytoplasm. Methyltransferase (EC 2.1.1.-), encoded by HMPREF1575_RS05690.
- S-Adenosyl-L-homocysteine + H2O ⇌ Adenosine + L-homocysteine in the cytoplasm. Adenosylhomocysteinase (EC 3.3.1.1), encoded by HMPREF1575_RS00300.
- 5-Methyltetrahydrofolate + L-homocysteine ⇌ H+ + L-methionine + 5,6,7,8-Tetrahydrofolate in the cytoplasm. 5-MethyltetrahydrofolateL-homocysteine S-methyltransferase (EC 2.1.1.13), no gene assigned.
- ATP + H2O + L-methionine → S-Adenosyl-L-methionine + phosphate + Diphosphate in the cytoplasm. Methionine Adenosyltransferase (EC 2.5.1.6), encoded by HMPREF1575_RS05775.
- 5 Methyltetrahydropteroyltri L glutamate + L-homocysteine → L-methionine + Tetrahydropteroyltri L glutamate in the cytoplasm. 5 methyltetrahydropteroyltriglutamate homocysteine S methyltransferase (EC 2.1.1.14), encoded by HMPREF1575_RS05690.
- S-Adenosyl-L-homocysteine + H2O ⇌ Adenine + S-Ribosyl-L-homocysteine in the cytoplasm. S-adenosylhomocysteine nucleosidase reversible (EC 3.2.2.9), encoded by (HMPREF1575_RS01950 or HMPREF1575_RS00315) and (HMPREF1575_RS00315 or HMPREF1575_RS01950).
- S-Ribosyl-L-homocysteine → 4,5-dihydroxy-2,3-pentanedione + L-homocysteine in the cytoplasm. S-ribosylhomocysteine cleavage enzyme (EC 4.4.1.21), encoded by HMPREF1575_RS02935.
- Acetyl-CoA + L-serine → O-Acetyl-L-serine + CoA in the cytoplasm. Serine acetyltransferase (EC 2.3.1.30), encoded by HMPREF1575_RS05920.
- O-Acetyl-L-serine + Hydrogen sulfide → Acetate + L-cysteine + H+ in the cytoplasm. cysteine synthase (EC 2.5.1.47), encoded by HMPREF1575_RS05925.
- O-Acetyl-L-serine + Reduced thioredoxin + thiosulfate(2-) ⇌ Acetate + L-cysteine + H+ + Sulfite + Oxidized thioredoxin in the cytoplasm. cysteine synthase (Thiosulfate) (EC 2.5.1.47), encoded by HMPREF1575_RS05925.
- L-serine → Ammonium + Pyruvate in the cytoplasm. L-Serine Ammonia-Lyase Ec:4.3.1.17, encoded by HMPREF1575_RS01020 and HMPREF1575_RS01020.